L-arginine biosynthesis in Phocicoccus schoeneichii

Class: Amino-acid biosynthesis. Proteins placed by automatic annotation (unreviewed entries).

Sub-pathway: L-arginine from L-ornithine and carbamoyl phosphate
Step 2 of 3: argininosuccinate synthase (EC 6.3.4.5). Genes: argG (JEOSCH030_00841, A0A6V7RCQ0)
  L-citrulline + L-aspartate + ATP = 2-(N(omega)-L-arginino)succinate + AMP + diphosphate + H(+) [RHEA:10932]
Step 3 of 3: argininosuccinate lyase (EC 4.3.2.1). Genes: argH (JEOSCH030_00822, A0A6V7RDS9)
  2-(N(omega)-L-arginino)succinate = fumarate + L-arginine [RHEA:24020]

Not placed at a step:
Other members. Genes: argR (JEOSCH030_01244, A0A6V7RIL5)
